Biotin metabolism in Ruminococcus lactaris ATCC 29176
Subsystem of AGORA2 Ruminococcus lactaris ATCC 29176, a genome-scale metabolic model of Ruminococcus lactaris ATCC 29176, version 2.01. It holds 3 reactions and 4 genes.

1. biotin-[acetyl-CoA-carboxylase] ligase, irreversible, EC 6.2.1.11, 6.3.4.9, 6.3.4.10, 6.3.4.11, 6.3.4.15
   Biotinyl-5-AMP + Diphosphate => ATP + Biotin + H+  (cytosol)
   Genes: 471875.6.peg.618
   MetaNetX MNXR934

2. biotin-carboxyl-carrier-protein:carbon-dioxide ligase (ADP-forming)
   Holocarboxylase (biotin covalent bound to Lys residue of apoC) + ATP + Bicarbonate => ADP + Carboxybiotin-carboxyl-carrier protein + H+ + phosphate  (cytosol)
   Genes: 471875.6.peg.2428 and 471875.6.peg.2430 and 471875.6.peg.618

3. Biotin synthase, EC 2.8.1.6
   S-Adenosyl-L-methionine + Dethiobiotin + Sulfur => Biotin + 5-Deoxyadenosine + H+ + L-methionine  (cytosol)
   Genes: 471875.6.623.peg
   MetaNetX MNXR81823